Methyl-coenzyme M reduction in Candidatus Methanoperedens nitratireducens

Class: One-carbon metabolism. Proteins placed by automatic annotation (unreviewed entries).

Sub-pathway: methane from methyl-coenzyme M
Step 1 of 1: coenzyme-B sulfoethylthiotransferase (EC 2.8.4.1). Genes: ANME2D_01103 (A0A062V5Q9), ANME2D_01104 (A0A062V7W6), ANME2D_01101 (A0A062VBI1), mcrG (MNV_40018, A0A284VQI0), mcrA (MNV_40019, A0A284VQI9), mcrB (MNV_40016, A0A284VQR4)
  coenzyme B + methyl-coenzyme M = coenzyme M-coenzyme B heterodisulfide + methane [RHEA:12532]
